Glycolysis in Roseinatronobacter ekhonensis

Class: Carbohydrate degradation. Proteins placed by automatic annotation (unreviewed entries).

Sub-pathway: D-glyceraldehyde 3-phosphate and glycerone phosphate from D-glucose
Step 2 of 4: glucose-6-phosphate isomerase (EC 5.3.1.9). Genes: pgi (ROE7235_03308, A0A3B0N0G9)
  alpha-D-glucose 6-phosphate = beta-D-fructose 6-phosphate [RHEA:11816]

Sub-pathway: D-glyceraldehyde 3-phosphate from glycerone phosphate
Step 1 of 1: triose-phosphate isomerase (EC 5.3.1.1). Genes: tpiA (ROE7235_03032, A0A3B0MC82)
  D-glyceraldehyde 3-phosphate = dihydroxyacetone phosphate [RHEA:18585]

Sub-pathway: pyruvate from D-glyceraldehyde 3-phosphate
Step 2 of 5: phosphoglycerate kinase (EC 2.7.2.3). Genes: pgk (ROE7235_00193, A0A3B0M4L3)
  (2R)-3-phosphoglycerate + ATP = (2R)-3-phospho-glyceroyl phosphate + ADP [RHEA:14801]
Step 3 of 5: phosphoglycerate mutase (2,3-diphosphoglycerate-dependent) (EC 5.4.2.11); phosphoglycerate mutase (2,3-diphosphoglycerate-independent) (EC 5.4.2.12). Genes: gpmI (ROE7235_01476, A0A3B0MV84)
  (2R)-2-phosphoglycerate = (2R)-3-phosphoglycerate [RHEA:15901]
Step 4 of 5: phosphopyruvate hydratase (EC 4.2.1.11). Genes: eno (ROE7235_01100, A0A3B0MP08)
  (2R)-2-phosphoglycerate = phosphoenolpyruvate + H2O [RHEA:10164]
Step 5 of 5: pyruvate kinase (EC 2.7.1.40). Genes: ttuE (ROE7235_00872, A0A3B0MJ53)
  pyruvate + ATP = phosphoenolpyruvate + ADP + H(+) [RHEA:18157]
